MapMan bin: Vesicle trafficking > post-Golgi trafficking > clathrin coated vesicle (CCV) machinery > CCV accessory factor activities > adaptor protein (ECA1/2)
Species: Coffea canephora
Database: MapMan bin assignment (PLAZA 5.0)
Identifier: 22.3.1.8.2
Parent bin: Vesicle trafficking > post-Golgi trafficking > clathrin coated vesicle (CCV) machinery > CCV accessory factor activities

Genes assigned to this bin (3):
- Cc11_g08240
- Cc00_g20360
- Cc02_g21950
